# Phenylalanine, tyrosine and tryptophan biosynthesis - Flavobacterium ammoniigenes
KEGG pathway fan00400
Organism: Flavobacterium ammoniigenes (Prokaryotes > Bacteria > Bacteroidota > Flavobacterium)
Genes are placed on KEGG's reference pathway by orthology. The organism may not use every step.
Class: Metabolism > Amino acid metabolism

Tryptophan biosynthesis, chorismate => tryptophan (module M00023, complete in this genome)
Step 1: Chorismate => Anthranilate. Chorismate + Ammonia <=> Anthranilate + Pyruvate + H2O (R00985, EC 4.1.3.27). Catalysed by anthranilate synthase component I: trpE (GENT5_18050); anthranilate synthase component II: pabA (GENT5_18060). Alternatively: Chorismate + L-Glutamine <=> Anthranilate + Pyruvate + L-Glutamate (R00986, EC 4.1.3.27). Catalysed by anthranilate synthase component I: trpE; anthranilate synthase component II: pabA.
Step 2: Anthranilate <=> N-(5-Phospho-D-ribosyl)anthranilate. N-(5-Phospho-D-ribosyl)anthranilate + Diphosphate <=> Anthranilate + 5-Phospho-alpha-D-ribose 1-diphosphate (R01073, EC 2.4.2.18). Catalysed by anthranilate phosphoribosyltransferase: trpD (GENT5_18070).
Step 3: N-(5-Phospho-D-ribosyl)anthranilate <=> 1-(2-Carboxyphenylamino)-1-deoxy-D-ribulose 5-phosphate (R03509, EC 5.3.1.24). Catalysed by phosphoribosylanthranilate isomerase: trpF (GENT5_18090).
Step 4: 1-(2-Carboxyphenylamino)-1-deoxy-D-ribulose 5-phosphate <=> Indoleglycerol phosphate. 1-(2-Carboxyphenylamino)-1-deoxy-D-ribulose 5-phosphate <=> Indoleglycerol phosphate + CO2 + H2O (R03508, EC 4.1.1.48). Catalysed by indole-3-glycerol phosphate synthase: trpC (GENT5_18080).
Step 5: Indoleglycerol phosphate <=> L-Tryptophan. L-Serine + Indoleglycerol phosphate <=> L-Tryptophan + D-Glyceraldehyde 3-phosphate + H2O (R02722, EC 4.2.1.20). Catalysed by tryptophan synthase alpha chain: trpA (GENT5_18110); tryptophan synthase beta chain: trpB (GENT5_18100).

Shikimate pathway, phosphoenolpyruvate + erythrose-4P => chorismate (module M00022, partly present)
Step 1: Phosphoenolpyruvate + D-Erythrose 4-phosphate => 2-Dehydro-3-deoxy-D-arabino-heptonate 7-phosphate. Reaction R01826. No gene is listed for this step.
Step 2: 2-Dehydro-3-deoxy-D-arabino-heptonate 7-phosphate => 3-Dehydroquinate. 2-Dehydro-3-deoxy-D-arabino-heptonate 7-phosphate <=> 3-Dehydroquinate + Orthophosphate (R03083, EC 4.2.3.4). Catalysed by 3-dehydroquinate synthase: aroB (GENT5_16400).
Step 3: 3-Dehydroquinate <=> 3-Dehydroshikimate. 3-Dehydroquinate <=> 3-Dehydroshikimate + H2O (R03084, EC 4.2.1.10). Catalysed by 3-dehydroquinate dehydratase II: aroQ (GENT5_11250).
Step 4: 3-Dehydroshikimate <=> Shikimate. Reaction R02413. No gene is listed for this step.
Step 5: Shikimate => Shikimate 3-phosphate. ATP + Shikimate <=> ADP + Shikimate 3-phosphate (R02412, EC 2.7.1.71). Catalysed by shikimate kinase: aroK (GENT5_11870).
Step 6: Shikimate 3-phosphate <=> 5-O-(1-Carboxyvinyl)-3-phosphoshikimate. Phosphoenolpyruvate + Shikimate 3-phosphate <=> Orthophosphate + 5-O-(1-Carboxyvinyl)-3-phosphoshikimate (R03460, EC 2.5.1.19). Catalysed by 3-phosphoshikimate 1-carboxyvinyltransferase: aroA (GENT5_08850).
Step 7: 5-O-(1-Carboxyvinyl)-3-phosphoshikimate => Chorismate. 5-O-(1-Carboxyvinyl)-3-phosphoshikimate <=> Chorismate + Orthophosphate (R01714, EC 4.2.3.5). Catalysed by chorismate synthase: aroC (GENT5_16770).

Phenylalanine biosynthesis, chorismate => phenylpyruvate => phenylalanine (module M00024, partly present)
Step 1: Chorismate <=> Prephenate (R01715, EC 5.4.99.5). Catalysed by chorismate mutase: GENT5_08810.
Step 2: Prephenate => Phenylpyruvate. Prephenate <=> Phenylpyruvate + H2O + CO2 (R01373, EC 4.2.1.51). Catalysed by prephenate dehydratase: pheA (GENT5_08780).
Step 3: Phenylpyruvate <=> L-Phenylalanine. L-Phenylalanine + 2-Oxoglutarate <=> Phenylpyruvate + L-Glutamate (R00694, EC 2.6.1.1, 2.6.1.9). Catalysed by aspartate aminotransferase: aspC1 (GENT5_01830), aspC2 (GENT5_19690); histidinol-phosphate aminotransferase: hisC (GENT5_16050).

Tyrosine biosynthesis, chorismate => HPP => tyrosine (module M00025, partly present)
Step 1: Chorismate <=> Prephenate. Reaction R01715 (GENT5_08810), as in step 1 of module M00024.
Step 2: Prephenate <=> 3-(4-Hydroxyphenyl)pyruvate. Prephenate + NAD+ <=> 3-(4-Hydroxyphenyl)pyruvate + CO2 + NADH + H+ (R01728, EC 1.3.1.12). Catalysed by prephenate dehydrogenase: tyrA (GENT5_08800).
Step 3: 3-(4-Hydroxyphenyl)pyruvate <=> L-Tyrosine. L-Tyrosine + 2-Oxoglutarate <=> 3-(4-Hydroxyphenyl)pyruvate + L-Glutamate (R00734, EC 2.6.1.1, 2.6.1.9). Catalysed by aspartate aminotransferase: aspC1, aspC2; histidinol-phosphate aminotransferase: hisC.

Further reactions
  L-Arogenate => L-Phenylalanine. L-Arogenate <=> L-Phenylalanine + H2O + CO2 (R00691, EC 4.2.1.51). Catalysed by prephenate dehydratase: pheA.
  Indoleglycerol phosphate <=> Indole. Indoleglycerol phosphate <=> Indole + D-Glyceraldehyde 3-phosphate (R02340, EC 4.2.1.20). Catalysed by tryptophan synthase alpha chain: trpA; tryptophan synthase beta chain: trpB.
  Indole => L-Tryptophan. L-Serine + Indole <=> L-Tryptophan + H2O (R00674, EC 4.2.1.20). Catalysed by tryptophan synthase alpha chain: trpA; tryptophan synthase beta chain: trpB.

Modules complete in this genome
  Tryptophan biosynthesis, chorismate => tryptophan (M00023)
